EMBL GEMs Pseudomonas saudiphocaensis 20 BN: Glyoxylate and dicarboxylate metabolism
Organism: Pseudomonas saudiphocaensis 20 BN
4 reactions and 7 genes.
The model file names no subsystems; reactions are grouped by the subsystem or pathway that their identifiers have in BiGG, VMH, KEGG or MetaCyc, so a group may be only a fragment of its pathway.

1. Glycolate oxidase, EC 1.1.3.15
   Glycolate + O2 → Glyoxylate + Hydrogen peroxide  (cytosol)
   Genes: WP_052114412.1 or (WP_037024579.1 and WP_037024582.1 and WP_037024584.1)

2. Glyoxylate oxidase
   Glyoxylate + H2O + NAD+ → 2 H+ + NADH + Oxalate  (cytosol)
   Genes: WP_037023356.1

3. Glyoxylate dehydrogenase, EC 1.2.3.5
   Glyoxylate + H2O + O2 → H+ + Hydrogen peroxide + Oxalate  (cytosol)
   Genes: WP_037023998.1

4. Glycine oxidase, EC 1.4.3.19, 1.4.3.3
   Glycine + H2O + O2 → Glyoxylate + Hydrogen peroxide + Ammonium  (cytosol)
   Genes: WP_037025893.1

Genes: WP_037023356.1, WP_037023998.1, WP_052114412.1, WP_037024579.1, WP_037024582.1, WP_037024584.1, WP_037025893.1